Organism: Thiothrix subterranea Ku-5, genome GCF_016772315.1 (Gammaproteobacteria); 9 of 46 orthologous groups of one pathway present.

- Cas3, CRISPR-Cas type I system-associated endonuclease/helicase Cas3 (COG1203): HMY34_RS15645 (WP_202716375.1, 891 aa)
- Cas2, CRISPR/Cas system-associated endoribonuclease Cas2 (COG1343): HMY34_RS06205 (WP_202718413.1, 96 aa), HMY34_RS06220 (WP_202718416.1, 107 aa)
- Cas1, CRISPR-Cas system-associated integrase Cas1 (COG1518): HMY34_RS06210 (WP_202718414.1, 318 aa), HMY34_RS15685 (WP_202716383.1, 308 aa)
- Cas5, CRISPR/Cas system-associated protein Cas5, RAMP superfamily (COG1688): HMY34_RS15675 (WP_202716381.1, 219 aa)
- Csa3, CRISPR-associated protein Csa3, CARF domain (COG3415): HMY34_RS04815 (WP_202718166.1, 133 aa), HMY34_RS07015 (WP_228287999.1, 98 aa), HMY34_RS08285 (WP_202718778.1, 342 aa), HMY34_RS10565 (WP_202715459.1, 147 aa), HMY34_RS12510 (WP_202715815.1, 139 aa), HMY34_RS15925 (WP_202716425.1, 147 aa)
- Cas6a, CRISPR/Cas system endoribonuclease Cas6, RAMP superfamily (COG5551): HMY34_RS06140 (WP_202718400.1, 320 aa)
- Cas6e, CRISPR-Cas system endoribonuclease Cas6e, RAMP superfamily (COG5934): HMY34_RS15670 (WP_202716380.1, 426 aa)
- Cas8e, CRISPR-Cas system type I-E effector complex large subunit Cas8e (COG5942): HMY34_RS15660 (WP_202716378.1, 487 aa)
- Cse2gr11, CRISPR-Cas system type I-E effector complex small subunit Cse2 (COG5949): HMY34_RS15665 (WP_202716379.1, 146 aa)
Not found in this genome: Csm5 (COG1332), Cmr4 (COG1336), Csm3 (COG1337), Cas10 (COG1353), Cmr1 (COG1367), Csm2 (COG1421), Cas4 (COG1468), Csx1 (COG1517), Csm4 (COG1567), Cas6 (COG1583), Cmr6 (COG1604), Cmr3 (COG1769), Cas7 (COG1857), Cas3 (COG2254), Cmr5 (COG3337), Cas9 (COG3513), Cas7 (COG3649), Csm6 (COG4006), Cas4 (COG4343), Cas10d (COG5930), Cas12a (COG5931), Cas3f (COG5932), Cas5f (COG5933), Cas6f (COG5935), Cas7f (COG5936), Cas8a4 (COG5937), Cas8b1 (COG5938), Cas8b2 (COG5939), Cas8b3 (COG5940), Cas8c (COG5941), Cas8f (COG5943), Cas8g1 (COG5944), Csb1gr7 (COG5945), Csb5gr5 (COG5946), Csc1gr5 (COG5947), Csc2gr7 (COG5948), Csx10gr5 (COG5950)

Pathway or system: CRISPR-Cas system.
